EMBL GEMs Austwickia chelonae NBRC 105200: Transport, Outer Membrane
Organism: Austwickia chelonae NBRC 105200
12 reactions and 2 genes.
The model file names no subsystems; reactions are grouped by the subsystem or pathway that their identifiers have in BiGG, VMH, KEGG or MetaCyc, so a group may be only a fragment of its pathway.

1. 3-methylbutanoic acid transport via diffusion (extracellular to periplasm)
   3-Methylbutanoic acid [extracellular space] <=> 3-Methylbutanoic acid [periplasm]
   Genes: WP_006502518.1

2. Benzoate transport via diffusion (extracellular to periplasm)
   Benzoate [extracellular space] <=> Benzoate [periplasm]
   Genes: WP_006502518.1

3. Deoxycytidine transport via diffusion (extracellular to periplasm)
   Deoxycytidine [extracellular space] <=> Deoxycytidine [periplasm]

4. Fatty acid (dodecanoate) transport via facilitated irreversible diffusion (extracellular to periplasm)
   Dodecanoate (n-C12:0) [extracellular space] => Dodecanoate (n-C12:0) [periplasm]

5. Fe-enterobactin transport via ton system (extracellular)
   Fe-enterobactin [extracellular space] + H+ [periplasm] => H+ [cytosol] + Fe-enterobactin [periplasm]

6. Guanine transport via diffusion (extracellular to periplasm)
   Guanine [extracellular space] <=> Guanine [periplasm]
   Genes: WP_006502518.1

7. 4-hydroxyphenylacetate transport via diffusion (extracellular to periplasm)
   4-Hydroxyphenylacetate [extracellular space] <=> 4-Hydroxyphenylacetate [periplasm]
   Genes: WP_006503211.1

8. Maltohexaose transport via diffusion (extracellular to periplasm) irreversible
   Maltohexaose [extracellular space] => Maltohexaose [periplasm]

9. Oxalate:Formate antiporter (extracellular to periplasm)
   Oxalate [extracellular space] <=> Oxalate [periplasm]
   Genes: WP_006502518.1

10. Protoheme transport irreversible out via diffusion (periplasm to extracellular)
   Protoheme [periplasm] => Protoheme [extracellular space]

11. Salmochelin S4 Fe III transport via ton system extracellular
   H+ [periplasm] + Salmochelin-S4-Fe-III [extracellular space] => H+ [cytosol] + Salmochelin-S4-Fe-III [periplasm]

12. Toluene  outer membrane porin transport
   Toluene [extracellular space] <=> Toluene [periplasm]
   Genes: WP_006502518.1

Genes: WP_006502518.1, WP_006503211.1